Ectoine biosynthesis in Mycolicibacterium hippocampi

Class: Amine and polyamine biosynthesis. Proteins placed by automatic annotation (unreviewed entries).

Sub-pathway: L-ectoine from L-aspartate 4-semialdehyde
Step 1 of 3: diaminobutyrate--2-oxoglutarate transaminase (EC 2.6.1.76). Genes: ectB (MHIP_33690, A0A7I9ZQC6), HLY00_939 (A0A850PI99)
  L-2,4-diaminobutanoate + 2-oxoglutarate = L-aspartate 4-semialdehyde + L-glutamate [RHEA:11160]
Step 2 of 3: diaminobutyrate acetyltransferase (EC 2.3.1.178). Genes: ectA (MHIP_33700, A0A7I9ZQA9), ectA (HLY00_940, A0A850PPN3)
  L-2,4-diaminobutanoate + acetyl-CoA = (2S)-4-acetamido-2-aminobutanoate + CoA + H(+) [RHEA:16901]
Step 3 of 3: ectoine synthase (EC 4.2.1.108). Genes: ectC (MHIP_33680, A0A7I9ZPG9), ectC (HLY00_938, A0A850PI57)
  (2S)-4-acetamido-2-aminobutanoate = L-ectoine + H2O [RHEA:17281]
